lipid IVA biosynthesis

Organism: Solanum pennellii
Source: SpennelliiCyc enzyme list, placed on PMN pathways by enzyme name (computationally predicted pathway/genome database)

Identifier: NAGLIPASYN-PWY
Synonyms: lipid-A-precursor biosynthesis (E. coli)
Pathway class: Lipid IVA Biosynthesis
Linked pathways: UDP-N-acetyl-α-D-glucosamine -> UDP-N-acetyl-D-glucosamine biosynthesis I; lipid IVA (E. coli) -> Kdo transfer to lipid IVA I; a (3R)-3-hydroxytetradecanoyl-[acp] -> palmitate biosynthesis II (bacteria and plants)
Evidence in the reference record: experimental

Summary (from the reference record of this pathway):
Lipid A is a major cell envelop component of Gram-negative bacteria. There is no evidence of existence of lipid A in plants. However many gene homologous of the pathway have been identified from the Arabidopsis genome. It suggests that plants may use a similar pathway in synthesizing structural-similar compounds.

Reaction steps:
1. UDP-N-acetyl-α-D-glucosamine + a (3R)-3-hydroxytetradecanoyl-[acp] => UDP-3-O-[(3R)-3-hydroxymyristoyl]-N-acetyl-α-D-glucosamine + a soluble [acyl-carrier protein] (EC 2.3.1.129; UDPNACETYLGLUCOSAMACYLTRANS-RXN)
   enzyme: UDP-N-acetylglucosamine acyltransferase, encoded by Sopen12g003720
2. UDP-3-O-[(3R)-3-hydroxymyristoyl]-N-acetyl-α-D-glucosamine + H2O => UDP-3-O-[(3R)-3-hydroxymyristoyl]-α-D-glucosamine + acetate (EC 3.5.1.108; UDPACYLGLCNACDEACETYL-RXN)
   enzyme: UDP-3-O-acyl-N-acetylglucosamine deacetylase, encoded by Sopen07g004780
3. a (3R)-3-hydroxytetradecanoyl-[acp] + UDP-3-O-[(3R)-3-hydroxymyristoyl]-α-D-glucosamine => UDP-2-N,3-O-bis[(3R)-3-hydroxytetradecanoyl]-α-D-glucosamine + a soluble [acyl-carrier protein] + H+ (EC 2.3.1.191; UDPHYDROXYMYRGLUCOSAMNACETYLTRANS-RXN)
   enzyme: UDP-3-O-(3-hydroxymyristoyl)glucosamine N-acyltransferase, encoded by Sopen03g005440
4. H2O + UDP-2-N,3-O-bis[(3R)-3-hydroxytetradecanoyl]-α-D-glucosamine => 2 H+ + lipid X (E. coli) + UMP (EC 3.6.1.54; LIPIDXSYNTHESIS-RXN)
   no enzyme is linked to this step in the database
5. lipid X (E. coli) + UDP-2-N,3-O-bis[(3R)-3-hydroxytetradecanoyl]-α-D-glucosamine => lipid A disaccharide (E. coli) + UDP + H+ (EC 2.4.1.182; LIPIDADISACCHARIDESYNTH-RXN)
   enzyme: lipid A disaccharide synthase, encoded by Sopen07g025360
6. lipid A disaccharide (E. coli) + ATP => lipid IVA (E. coli) + ADP + H+ (EC 2.7.1.130; TETRAACYLDISACC4KIN-RXN)
   enzyme: tetraacyldisaccharide 4'-kinase, encoded by Sopen07g032910

Genes (5): Sopen12g003720, Sopen07g004780, Sopen03g005440, Sopen07g025360, Sopen07g032910
